A KEGG organism pathway
Organism: Aneurinibacillus thermoaerophilus (Prokaryotes > Bacteria > Bacilli > Aneurinibacillus)
The steps and any description are KEGG's general ones. This genome's genes are matched to them by orthology.

Reaction sequence 1:
Step 1: Pyruvate => (S)-2-Acetolactate. (S)-2-Acetolactate + CO2 <=> 2 Pyruvate (R00226, EC 2.2.1.6). Catalysed by acetolactate synthase I/II/III large subunit: K3F53_14270, ilvB (K3F53_15375); acetolactate synthase I/III small subunit: ilvN (K3F53_15370).
Step 2: (S)-2-Acetolactate <=> 3-Hydroxy-3-methyl-2-oxobutanoic acid (R05071, EC 1.1.1.86). Catalysed by ketol-acid reductoisomerase: ilvC (K3F53_15365).
Step 3: 3-Hydroxy-3-methyl-2-oxobutanoic acid <=> (R)-2,3-Dihydroxy-3-methylbutanoate. (R)-2,3-Dihydroxy-3-methylbutanoate + NADP+ <=> 3-Hydroxy-3-methyl-2-oxobutanoic acid + NADPH + H+ (R04440, EC 1.1.1.86). Catalysed by ketol-acid reductoisomerase: ilvC.
  Alternative to steps 2-3: (S)-2-Acetolactate => (R)-2,3-Dihydroxy-3-methylbutanoate. (R)-2,3-Dihydroxy-3-methylbutanoate + NADP+ <=> (S)-2-Acetolactate + NADPH + H+ (R04439, EC 1.1.1.86). Catalysed by ketol-acid reductoisomerase: ilvC.
Step 4: (R)-2,3-Dihydroxy-3-methylbutanoate => 3-Methyl-2-oxobutanoic acid. (R)-2,3-Dihydroxy-3-methylbutanoate <=> 3-Methyl-2-oxobutanoic acid + H2O (R04441, EC 4.2.1.9). Catalysed by dihydroxy-acid dehydratase: ilvD (K3F53_04745).
Step 5: 3-Methyl-2-oxobutanoic acid => L-Valine. L-Valine + 2-Oxoglutarate <=> 3-Methyl-2-oxobutanoic acid + L-Glutamate (R01214, EC 2.6.1.42). Catalysed by branched-chain amino acid aminotransferase: K3F53_07375, ilvE (K3F53_14640).
Step 6: New starting compound: 2-Oxobutanoate => (S)-2-Aceto-2-hydroxybutanoate. Pyruvate + 2-Oxobutanoate <=> (S)-2-Aceto-2-hydroxybutanoate + CO2 (R08648, EC 2.2.1.6). Catalysed by acetolactate synthase I/II/III large subunit: K3F53_14270, ilvB; acetolactate synthase I/III small subunit: ilvN.
Step 7: (S)-2-Aceto-2-hydroxybutanoate <=> (R)-3-Hydroxy-3-methyl-2-oxopentanoate (R05069, EC 1.1.1.86). Catalysed by ketol-acid reductoisomerase: ilvC.
Step 8: (R)-3-Hydroxy-3-methyl-2-oxopentanoate <=> (R)-2,3-Dihydroxy-3-methylpentanoate. (R)-2,3-Dihydroxy-3-methylpentanoate + NADP+ <=> (R)-3-Hydroxy-3-methyl-2-oxopentanoate + NADPH + H+ (R05068, EC 1.1.1.86). Catalysed by ketol-acid reductoisomerase: ilvC.
Step 9: (R)-2,3-Dihydroxy-3-methylpentanoate => (S)-3-Methyl-2-oxopentanoic acid. (R)-2,3-Dihydroxy-3-methylpentanoate <=> (S)-3-Methyl-2-oxopentanoic acid + H2O (R05070, EC 4.2.1.9). Catalysed by dihydroxy-acid dehydratase: ilvD.
Step 10: (S)-3-Methyl-2-oxopentanoic acid => L-Isoleucine. L-Isoleucine + 2-Oxoglutarate <=> (S)-3-Methyl-2-oxopentanoic acid + L-Glutamate (R02199, EC 2.6.1.42). Catalysed by branched-chain amino acid aminotransferase: K3F53_07375, ilvE.

Reaction sequence 2:
Step 1: 3-Methyl-2-oxobutanoic acid + Acetyl-CoA => alpha-Isopropylmalate. alpha-Isopropylmalate + CoA <=> Acetyl-CoA + 3-Methyl-2-oxobutanoic acid + H2O (R01213, EC 2.3.3.13). Catalysed by 2-isopropylmalate synthase: cimA (K3F53_04610), K3F53_15360.
Step 2: alpha-Isopropylmalate <=> (2R,3S)-3-Isopropylmalate. alpha-Isopropylmalate <=> 2-Isopropylmaleate + H2O (R03968, EC 4.2.1.33). Catalysed by 3-isopropylmalate/(R)-2-methylmalate dehydratase large subunit: leuC (K3F53_08325); 3-isopropylmalate/(R)-2-methylmalate dehydratase small subunit: leuD (K3F53_08320). Then: (2R,3S)-3-Isopropylmalate <=> 2-Isopropylmaleate + H2O (R04001, EC 4.2.1.33). Catalysed by 3-isopropylmalate/(R)-2-methylmalate dehydratase large subunit: leuC; 3-isopropylmalate/(R)-2-methylmalate dehydratase small subunit: leuD.
Step 3: (2R,3S)-3-Isopropylmalate => 4-Methyl-2-oxopentanoate. (2R,3S)-3-Isopropylmalate + NAD+ <=> (2S)-2-Isopropyl-3-oxosuccinate + NADH + H+ (R04426, EC 1.1.1.85). Catalysed by 3-isopropylmalate dehydrogenase: leuB (K3F53_15355). Then: 4-Methyl-2-oxopentanoate + CO2 <=> (2S)-2-Isopropyl-3-oxosuccinate (R01652). Non-enzymatic.

Reaction sequence 3 (genes listed for only part of it):
Step 1: Pyruvate => (R)-2-Methylmalate. Reaction R07399. No gene is listed for this step.
Step 2: (R)-2-Methylmalate => 2-Methylmaleate. (R)-2-Methylmalate <=> 2-Methylmaleate + H2O (R03896, EC 4.2.1.35). Catalysed by 3-isopropylmalate/(R)-2-methylmalate dehydratase large subunit: leuC; 3-isopropylmalate/(R)-2-methylmalate dehydratase small subunit: leuD.
Step 3: 2-Methylmaleate => D-erythro-3-Methylmalate. 2-Methylmaleate + H2O <=> D-erythro-3-Methylmalate (R03898, EC 4.2.1.35). Catalysed by 3-isopropylmalate/(R)-2-methylmalate dehydratase large subunit: leuC; 3-isopropylmalate/(R)-2-methylmalate dehydratase small subunit: leuD.
Step 4: D-erythro-3-Methylmalate => 2-Oxobutanoate. 2-Oxobutanoate + CO2 + NADH + H+ <=> D-erythro-3-Methylmalate + NAD+ (R00994, EC 1.1.1.85). Catalysed by 3-isopropylmalate dehydrogenase: leuB.

Further reactions:
  L-Threonine => 2-Oxobutanoate. L-Threonine <=> 2-Oxobutanoate + Ammonia (R00996, EC 4.3.1.19). Catalysed by threonine dehydratase: ilvA (K3F53_08535), ilvA (K3F53_12815).
  3-Methyl-2-oxobutanoic acid => L-Valine. L-Valine + H2O + NAD+ <=> 3-Methyl-2-oxobutanoic acid + Ammonia + NADH + H+ (R01434, EC 1.4.1.9). Catalysed by leucine dehydrogenase: bcd (K3F53_05900).
  (S)-3-Methyl-2-oxopentanoic acid => L-Isoleucine. L-Isoleucine + NAD+ + H2O <=> (S)-3-Methyl-2-oxopentanoic acid + Ammonia + NADH + H+ (R02196, EC 1.4.1.9). Catalysed by leucine dehydrogenase: bcd.
  L-Leucine <=> 4-Methyl-2-oxopentanoate. L-Leucine + H2O + NAD+ <=> 4-Methyl-2-oxopentanoate + Ammonia + NADH + H+ (R01088, EC 1.4.1.9). Catalysed by leucine dehydrogenase: bcd.
  L-Leucine <=> 4-Methyl-2-oxopentanoate. L-Leucine + 2-Oxoglutarate <=> 4-Methyl-2-oxopentanoate + L-Glutamate (R01090, EC 2.6.1.42). Catalysed by branched-chain amino acid aminotransferase: K3F53_07375, ilvE.

The pathway described above: Valine, leucine and isoleucine biosynthesis - Aneurinibacillus thermoaerophilus
KEGG pathway athe00290
Class: Metabolism > Amino acid metabolism

Modules complete in this genome:
  Valine/isoleucine biosynthesis, pyruvate => valine / 2-oxobutanoate => isoleucine (M00019)
  Isoleucine biosynthesis, threonine => 2-oxobutanoate => isoleucine (M00570)
  Leucine biosynthesis, 2-oxoisovalerate => 2-oxoisocaproate (M00432)
